A KEGG organism pathway
Organism: Candidatus Competibacteraceae bacterium Lyne_18-Q3-R50-59_BATAC.383_cln (Prokaryotes > Bacteria > other Gammaproteobacteria > unclassified Gammaproteobacteria)
Projected from a reference pathway through KEGG orthologs, so not all of it need apply to this organism.
Only part of this genome's gene assignments is listed here.

## Genes
gspD (IPM89_01470): general secretion pathway protein D [K02453]
gspD (IPM89_11060): general secretion pathway protein D [K02453]
gspE (IPM89_01420): general secretion pathway protein E [K02454; EC 7.4.2.8]
gspE (IPM89_11065): general secretion pathway protein E [K02454; EC 7.4.2.8]
tadA (IPM89_15610): general secretion pathway protein E [K02454; EC 7.4.2.8]
gspG (IPM89_01430): general secretion pathway protein G [K02456]
gspG (IPM89_13435): general secretion pathway protein G [K02456]
IPM89_01460: type II secretion system protein M [K02462]
secA (IPM89_10020): preprotein translocase subunit SecA [K03070; EC 7.4.2.8]
secB (IPM89_01925): preprotein translocase subunit SecB [K03071]
secE (IPM89_06975): preprotein translocase subunit SecE [K03073]
secF (IPM89_00305): preprotein translocase subunit SecF [K03074]
secG (IPM89_01225): preprotein translocase subunit SecG [K03075]
secY (IPM89_08745): preprotein translocase subunit SecY [K03076]
ffh (IPM89_01685): signal recognition particle subunit SRP54 [K03106; EC 3.6.5.4]
ftsY (IPM89_00250): fused signal recognition particle receptor [K03110]
tatA (IPM89_10515): sec-independent protein translocase protein TatA [K03116]
tatB (IPM89_10520): sec-independent protein translocase protein TatB [K03117]
tatC (IPM89_10525): sec-independent protein translocase protein TatC [K03118]
yajC (IPM89_00315): preprotein translocase subunit YajC [K03210]
yidC (IPM89_13790): YidC/Oxa1 family membrane protein insertase [K03217]
tssM (IPM89_07560): type VI secretion system protein ImpL [K11891]
tssL (IPM89_07555): type VI secretion system protein ImpK [K11892]
tssH (IPM89_07500): type VI secretion system protein VasG [K11907]
tagH (IPM89_07545): type VI secretion system protein [K11913]

The pathway described above: Bacterial secretion system - Candidatus Competibacteraceae bacterium Lyne_18-Q3-R50-59_BATAC.383_cln
KEGG pathway cbly03070
Class: Environmental Information Processing > Membrane transport
